One subsystem of EMBL GEMs Dechloromonas denitrificans ATCC BAA 841, a genome-scale metabolic model of Dechloromonas denitrificans ATCC BAA 841: 25 reactions and 9 genes.
The model file names no subsystems; reactions are grouped by the subsystem or pathway that their identifiers have in BiGG, VMH, KEGG or MetaCyc, so a group may be only a fragment of its pathway.

1. 3-methylbutanoic acid transport via diffusion (extracellular to periplasm)
   3-Methylbutanoic acid [extracellular space] <=> 3-Methylbutanoic acid [periplasm]
   Genes: WP_083518237.1 or WP_088178945.1

2. 3OXOADPt LPAREN ex RPAREN
   3-Oxoadipate [extracellular space] <=> 3-Oxoadipate [periplasm]

3. 4-Hydroxybenzoate transport (extracellular)
   4-Hydroxybenzoate [extracellular space] <=> 4-Hydroxybenzoate [periplasm]
   Genes: WP_083518237.1 or WP_088178945.1

4. Arsenate transporter (extracellular to periplasm)
   Arsenate [extracellular space] <=> Arsenate [periplasm]
   Genes: WP_083518237.1 or WP_088178945.1

5. Benzoate transport via diffusion (extracellular to periplasm)
   Benzoate [extracellular space] <=> Benzoate [periplasm]
   Genes: WP_083518237.1 or WP_088178945.1

6. Cromate transport via diffusion (extracellular to periplasm)
   Chromate [extracellular space] <=> Chromate [periplasm]
   Genes: WP_083518237.1 or WP_088178945.1

7. Fatty acid (dodecanoate) transport via facilitated irreversible diffusion (extracellular to periplasm)
   Dodecanoate (n-C12:0) [extracellular space] => Dodecanoate (n-C12:0) [periplasm]
   Genes: WP_066880024.1 or WP_066882408.1

8. Fe-enterobactin transport via ton system (extracellular)
   Fe-enterobactin [extracellular space] + H+ [periplasm] => H+ [cytosol] + Fe-enterobactin [periplasm]

9. Guanine transport via diffusion (extracellular to periplasm)
   Guanine [extracellular space] <=> Guanine [periplasm]
   Genes: WP_083518237.1 or WP_088178945.1

10. Hexadecanoate transport via facilitated irreversible diffusion (extracellular to periplasm)
   Hexadecanoate (n-C16:0) [extracellular space] => Hexadecanoate (n-C16:0) [periplasm]
   Genes: WP_066880024.1 or WP_066882408.1

11. Hexadecenoate transport via facilitated irreversible diffusion (extracellular to periplasm)
   Hexadecenoate (n-C16:1) [extracellular space] => Hexadecenoate (n-C16:1) [periplasm]
   Genes: WP_066880024.1 or WP_066882408.1

12. 4-hydroxyphenylacetate transport via diffusion (extracellular to periplasm)
   4-Hydroxyphenylacetate [extracellular space] <=> 4-Hydroxyphenylacetate [periplasm]
   Genes: WP_066884967.1

13. Isobutyrate transport via diffusion (extracellular to periplasm)
   Isobutyrate [extracellular space] <=> Isobutyrate [periplasm]
   Genes: WP_083518237.1 or WP_088178945.1

14. KDO(2)-lipid IV A transport via vector (periplasm to extracellular)
   KDO(2)-lipid IV(A) [periplasm] => KDO(2)-lipid IV(A) [extracellular space]

15. Nitrogen exchange, diffusion (extra-organism to periplasm)
   Nitrogen [extracellular space] <=> Nitrogen [periplasm]
   Genes: WP_083518237.1 or WP_088178945.1

16. Octadecanoate transport via facilitated irreversible diffusion (extracellular to periplasm)
   Octadecanoate (n-C18:0) [extracellular space] => Octadecanoate (n-C18:0) [periplasm]
   Genes: WP_066880024.1 or WP_066882408.1

17. Octadecenoate (n-C18:1) transport via facilitated irreversible diffusion (extracellular to periplasm)
   Octadecenoate (n-C18:1) [extracellular space] => Octadecenoate (n-C18:1) [periplasm]
   Genes: WP_066880024.1 or WP_066882408.1

18. Oxalate:Formate antiporter (extracellular to periplasm)
   Oxalate [extracellular space] <=> Oxalate [periplasm]
   Genes: WP_083518237.1 or WP_088178945.1

19. Toluene  outer membrane porin transport
   Toluene [extracellular space] <=> Toluene [periplasm]
   Genes: WP_083518237.1 or WP_088178945.1

20. Tetradecanoate transport via facilitated irreversible diffusion (extracellular to periplasm)
   Tetradecanoate (n-C14:0) [extracellular space] => Tetradecanoate (n-C14:0) [periplasm]
   Genes: WP_066880024.1 or WP_066882408.1

21. Tetradecenoate transport via facilitated irreversible diffusion (extracellular to periplasm)
   Tetradecenoate (n-C14:1) [extracellular space] => Tetradecenoate (n-C14:1) [periplasm]
   Genes: WP_066880024.1 or WP_066882408.1

22. Novobiocin transport via diffusion (extracellular to periplasm)
   Novobiocin [extracellular space] <=> Novobiocin [periplasm]
   Genes: none (spontaneous)

23. Novobiocin transport via TolC system
   H+ [periplasm] + Novobiocin [periplasm] => H+ [cytosol] + Novobiocin [extracellular space]
   Genes: (WP_066883945.1 and WP_066883947.1 and WP_066884582.1) or (WP_066883945.1 and WP_066883947.1 and WP_083518331.1)

24. Rifampin transport via diffusion (extracellular to periplasm)
   Rifampin [extracellular space] <=> Rifampin [periplasm]
   Genes: none (spontaneous)

25. Rifampin transport via TolC system
   H+ [periplasm] + Rifampin [periplasm] => H+ [cytosol] + Rifampin [extracellular space]
   Genes: (WP_066883945.1 and WP_066883947.1 and WP_066884582.1) or (WP_066883945.1 and WP_066883947.1 and WP_083518331.1)

Genes: WP_083518237.1, WP_088178945.1, WP_066880024.1, WP_066882408.1, WP_066884967.1, WP_066883945.1, WP_066883947.1, WP_066884582.1, WP_083518331.1

Subsystem: Transport, Outer Membrane